Peptidoglycan biosynthesis in Alcanivorax borkumensis SK2

Class: Cell wall biogenesis. Proteins placed by automatic annotation (unreviewed entries).

Member: glutamate racemase (EC 5.1.1.3). Genes: murI (ABO_2364, Q0VLY6)
  L-glutamate = D-glutamate [RHEA:12813]
Member: peptidoglycan glycosyltransferase (EC 2.4.99.28). Genes: mrcA (ABO_2238, Q0VMB2), ABO_2078 (Q0VMS2), rodA (ABO_1956, Q0VN44), ABO_0900 (Q0VR50), mrcB (ABO_0351, Q0VSP9)
  [GlcNAc-(1->4)-Mur2Ac(oyl-L-Ala-gamma-D-Glu-L-Lys-D-Ala-D-Ala)](n)-di-trans,octa-cis-undecaprenyl diphosphate + beta-D-GlcNAc-(1->4)-Mur2Ac(oyl-L-Ala-gamma-D-Glu-L-Lys-D-Ala-D-Ala)-di-trans,octa-cis-undecaprenyl diphosphate = [GlcNAc-(1->4)-Mur2Ac(oyl-L-Ala-gamma-D-Glu-L-Lys-D-Ala-D-Ala)](n+1)-di-trans,octa-cis-undecaprenyl diphosphate + di-trans,octa-cis-undecaprenyl diphosphate + H(+) [RHEA:23708]
Member: UDP-N-acetylmuramoyl-tripeptide--D-alanyl-D-alanine ligase (EC 6.3.2.10). Genes: murF (ABO_0594, Q0VS06)
  D-alanyl-D-alanine + UDP-N-acetyl-alpha-D-muramoyl-L-alanyl-gamma-D-glutamyl-meso-2,6-diaminopimelate + ATP = UDP-N-acetyl-alpha-D-muramoyl-L-alanyl-gamma-D-glutamyl-meso-2,6-diaminopimeloyl-D-alanyl-D-alanine + ADP + phosphate + H(+) [RHEA:28374]
Other members. Genes: dacA (ABO_1959, Q0VN41), mrdA (ABO_1955, Q0VN45), erfK (ABO_1017, Q0VQT3), ftsI (ABO_0592, Q0VS08), murJ (ABO_0457, Q0VSE3)
